Organism: Daphnia magna. Proteins placed by automatic annotation (unreviewed entries).

Other members. Genes: APZ42_013701 (A0A0P5ER12)

Pathway: isopentenyl diphosphate biosynthesis via mevalonate pathway (isoprenoid biosynthesis) in Daphnia magna.
